One subsystem of 512402.5 (emmamglass/ProbioticsAndWomensHealth), a genome-scale metabolic model of Mycobacterium heraklionense: 8 reactions and 33 genes.
The model file names no subsystems; reactions are grouped by the subsystem or pathway that their identifiers have in BiGG, VMH, KEGG or MetaCyc, so a group may be only a fragment of its pathway.
Identifiers like fri:FraEuI1c_3336 are KEGG genes, often of other species, which seem to stand in for this genome's matching genes.

1. Chloroacetaldehyde:NAD+ oxidoreductase, EC 1.2.1.-, 1.2.1.3
   2-Chloroethanal + H2O + NAD ⇌ Chloroacetic acid + NADH + 2 H+  (cytosol)
   Genes: fri:FraEuI1c_3336 or mhib:MHIB_30020 or mmin:MMIN_19340 or rhod:AOT96_30700 or sld:T261_0279 or mjd:JDM601_1113 or mter:4434518_03495 or mhib:MHIB_27880 or mter:4434518_02712 or lbj:LBJ_0465 or mjd:JDM601_3478 or mjd:JDM601_3365

2. cis-1,3-Dichloropropene chlorohydrolase, EC 3.8.1.5
   cis-1,3-Dichloropropene + H2O ⇌ H+ + Cl- + cis-3-Chloro-2-propene-1-ol  (cytosol)
   Genes: rhoz:GXP67_10580 or mmin:MMIN_14740 or mmin:MMIN_04590

3. 1,2-Dichloroethane halidohydrolase, EC 3.8.1.5
   Dutch liquid + H2O ⇌ 2-Chloroethanol + H+ + Cl-  (cytosol)
   Genes: rhoz:GXP67_10580 or mmin:MMIN_14740 or mmin:MMIN_04590

4. trans-1,3-Dichloropropene chlorohydrolase, EC 3.8.1.5
   trans-1,3-Dichloropropene + H2O ⇌ trans-3-Chloro-2-propene-1-ol + H+ + Cl-  (cytosol)
   Genes: rhoz:GXP67_10580 or mmin:MMIN_14740 or mmin:MMIN_04590

5. cis-3-Chloro-2-propene-1-ol:NAD+ oxidoreductase, EC 1.1.1.1
   cis-3-Chloro-2-propene-1-ol + NAD ⇌ cis-3-Chloroallyl aldehyde + NADH + H+  (cytosol)
   Genes: bts:Btus_1061 or mir:OCQ_50400 or mmin:MMIN_11400 or bxe:Bxe_B2357 or nao:Y958_21645 or mchi:AN480_23350 or toy:FO059_07865 or mthn:4412656_03991 or mhib:MHIB_14250 or mter:4434518_00136 or goq:ACH46_14595 or mmin:MMIN_00990 or efd:EFD32_0104 or gom:D7316_00146 or msm:MSMEG_6616

6. rxn06890, EC 1.2.1.3
   H2O + cis-3-Chloroallyl aldehyde → cis-3-Chloroacrylic acid + 3 H+  (cytosol)
   Genes: fri:FraEuI1c_3336 or mhib:MHIB_30020 or mmin:MMIN_19340 or rhod:AOT96_30700 or sld:T261_0279 or mjd:JDM601_1113 or mter:4434518_03495 or mhib:MHIB_27880 or mter:4434518_02712 or lbj:LBJ_0465 or mjd:JDM601_3478 or mjd:JDM601_3365

7. ethylene oxide hydrolase, EC 3.3.2.10
   1,2-Ethanediol → Ethylene oxide + H2O  (cytosol)
   Genes: tbh:Tbon_07320

8. Reduced Ferredoxin:Acetylene Oxidoreductase (Atp-Hydrolysing), EC 1.18.6.1
   Ethyne + H2O + ATP + H+ + Reducedferredoxin ⇌ Ethylene + ADP + Phosphate + Oxidizedferredoxin  (cytosol)
   Genes: cpat:CLPA_c33550 or geo:Geob_2455

Subsystem: Chloroalkane and chloroalkene degradation